Entner-Doudoroff pathway in Pelagovum pacificum SM1903

Genome GCF_016134045.1 (Alphaproteobacteria); 1 of 1 orthologous groups present.

- Eda, 2-keto-3-deoxy-6-phosphogluconate aldolase (COG0800; EC 4.1.2.14): I8N54_RS07585 (WP_140193139.1, 213 aa), I8N54_RS16560 (WP_140196472.1, 201 aa)
  2-dehydro-3-deoxy-6-phospho-D-gluconate = D-glyceraldehyde 3-phosphate + pyruvate
